Generation of superoxide radicals

Organism: Oryza officinalis
Source: Plant Reactome R-OOF-9607185

Inferred computationally, by protein orthology, from the curated rice pathway; names of forms and residue numbers follow that pathway's proteins.

Part of: Reactive oxygen species (ROS) homeostasis

Steps (the source gives no order):

Step 1: RBOH generate superoxide from oxygen in plastid
NADPH [plastid stroma] + 2 O2 [plastid] => H+ [plastid stroma] + NADP+ [plastid stroma] + 2 O2.- [chloroplast]
Catalysed by: RBOH / NADPH oxidase [chloroplast thylakoid membrane], superoxide-generating NAD(P)H oxidase activity (EC 1.6.3)
Where:
  O2.- = superoxide
  RBOH / NADPH oxidase = any of RBOHE, RBOHF
Leads on, in another pathway, to: Superoxide dismutase plastid (in Removal of superoxide radicals)

Step 2: RBOHs generate superoxide from oxygen during respiration in the mitochondria
NADPH + 2 O2 => H+ + NADP+ + 2 O2.-
Location: mitochondrial matrix
Catalysed by: OfLcomp11357_c0_seq2 [mitochondrion], superoxide-generating NAD(P)H oxidase activity (EC 1.6.3)
Leads on, in another pathway, to: Superoxide dismutase mt (in Removal of superoxide radicals)

Step 3: RBOHs generate superoxide from oxygen in plasma membrane
O2 + NADPH => NADP+ + H+ + O2.-
Location: cytosol
Catalysed by: OfLcomp1796_c0_seq1 [plasma membrane], superoxide-generating NAD(P)H oxidase activity (EC 1.6.3)
Leads on, in another pathway, to: Superoxide dismutase cytosol (in Removal of superoxide radicals)

Step 4: Phosphorylation of RBOHH
ATP [cytosol] + OfLcomp1796_c0_seq1 [plasma membrane] => ADP [cytosol] + phospho-OfLcomp1796_c0_seq1 [plasma membrane]
Catalysed by: CPK 5/13 [cytosol], obsolete calcium-dependent protein kinase activity
Where:
  phospho-OfLcomp1796_c0_seq1: with phosphorylated residue
  CPK 5/13 = any of CPK13, CPK5

Participating genes (2): OfLcomp11357_c0_seq2, OfLcomp1796_c0_seq1
Oryza sativa Japonica Group genes: CPK13, CPK5, RBOHE, RBOHF